One subsystem of KBase model GCF_001618685.1, a genome-scale metabolic model of Geobacillus subterraneus: 22 reactions and 27 genes.
The model file names no subsystems; reactions are grouped by the subsystem or pathway that their identifiers have in BiGG, VMH, KEGG or MetaCyc, so a group may be only a fragment of its pathway.

1. ATP:L-aspartate 4-phosphotransferase, EC 2.7.2.4
   ATP + L-Aspartate <=> ADP + 4-Phospho-L-aspartate  (cytosol)
   Genes: GS3922_RS00285 and GS3922_RS10140

2. L-Aspartate-4-semialdehyde:NADP+ oxidoreductase (phosphorylating), EC 1.2.1.11
   NADPH + H+ + 4-Phospho-L-aspartate => NADP + Phosphate + L-Aspartate4-semialdehyde  (cytosol)
   Genes: GS3922_RS10145

3. L-Homoserine:NAD+ oxidoreductase, EC 1.1.1.3
   NAD + L-Homoserine <=> NADH + H+ + L-Aspartate4-semialdehyde  (cytosol)
   Genes: GS3922_RS01375

4. L-Homoserine:NADP+ oxidoreductase, EC 1.1.1.3
   NADP + L-Homoserine <=> NADPH + H+ + L-Aspartate4-semialdehyde  (cytosol)
   Genes: GS3922_RS01375

5. ATP:(R)-glycerate 3-phosphotransferase, EC 2.7.1.31
   ATP + Glycerate <=> ADP + H+ + 3-Phosphoglycerate  (cytosol)
   Genes: GS3922_RS15935

6. 3-Phospho-D-glycerate:NAD+ 2-oxidoreductase, EC 1.1.1.95
   NAD + 3-Phosphoglycerate <=> NADH + H+ + 3-Phosphonooxypyruvate  (cytosol)
   Genes: GS3922_RS13700 and GS3922_RS04800

7. 3-Phosphoserine:2-oxoglutarate aminotransferase, EC 2.6.1.52
   2-Oxoglutarate + phosphoserine <=> L-Glutamate + 3-Phosphonooxypyruvate  (cytosol)
   Genes: GS3922_RS12765

8. D-Glycerate:NADP+ 2-oxidoreductase, EC 1.1.1.79, 1.1.1.81
   NADP + Glycerate <=> NADPH + H+ + Hydroxypyruvate  (cytosol)
   Genes: GS3922_RS01370

9. D-Glycerate:NAD+ 2-oxidoreductase, EC 1.1.1.26, 1.1.1.29, 1.1.1.81
   NAD + Glycerate <=> NADH + H+ + Hydroxypyruvate  (cytosol)
   Genes: GS3922_RS01370

10. ATP:L-homoserine O-phosphotransferase, EC 2.7.1.39
   ATP + L-Homoserine <=> ADP + H+ + O-Phospho-L-homoserine  (cytosol)
   Genes: GS3922_RS01385

11. O-phospho-L-homoserine phosphate-lyase (adding water;L-threonine-forming), EC 4.2.3.1, 4.2.99.2
   H2O + O-Phospho-L-homoserine => Phosphate + L-Threonine  (cytosol)
   Genes: GS3922_RS01380 and GS3922_RS07700

12. L-threonine ammonia-lyase (2-oxobutanoate-forming), EC 4.3.1.19
   L-Threonine => NH3 + 2-Oxobutyrate  (cytosol)
   Genes: GS3922_RS08620 or GS3922_RS07640

13. L-threonine acetaldehyde-lyase (glycine-forming), EC 4.1.2.5
   L-Threonine <=> Glycine + Acetaldehyde  (cytosol)
   Genes: GS3922_RS06515

14. 5,10-Methylenetetrahydrofolate:glycine hydroxymethyltransferase, EC 2.1.2.1
   H2O + Glycine + 5-10-Methylenetetrahydrofolate <=> L-Serine + Tetrahydrofolate  (cytosol)
   Genes: GS3922_RS16425

15. L-serine ammonia-lyase, EC 4.2.1.13, 4.3.1.17, 4.3.1.19
   L-Serine => NH3 + Pyruvate  (cytosol)
   Genes: GS3922_RS10610 and GS3922_RS10605

16. L-serine hydro-lyase [adding 1-C-(indol-3-yl)glycerol 3-phosphate; L-tryptophan and glyceraldehyde-3-phosphate-forming], EC 4.2.1.20
   L-Serine + Indoleglycerol phosphate => H2O + L-Tryptophan + Glyceraldehyde3-phosphate  (cytosol)
   Genes: GS3922_RS05045 and GS3922_RS05050

17. S-aminomethyldihydrolipoylprotein:(6S)-tetrahydrofolate aminomethyltransferase (ammonia-forming), EC 2.1.2.10
   Tetrahydrofolate + S-Aminomethyldihydrolipoylprotein => NH3 + 5-10-Methylenetetrahydrofolate + Dihydrolipolprotein  (cytosol)
   Genes: GS3922_RS01175 and GS3922_RS04020

18. dihydrolipoylprotein:NAD+ oxidoreductase, EC 1.8.1.4
   NAD + Dihydrolipolprotein <=> NADH + H+ + Lipoylprotein  (cytosol)
   Genes: GS3922_RS01175 or (GS3922_RS04025 and GS3922_RS04030 and GS3922_RS01175)

19. glycine:lipoylprotein oxidoreductase (decarboxylating and acceptor-aminomethylating), EC 1.4.4.2
   Glycine + H+ + Lipoylprotein => CO2 + S-Aminomethyldihydrolipoylprotein  (cytosol)
   Genes: GS3922_RS04030 or GS3922_RS04025

20. glycine:oxygen oxidoreductase (deaminating), EC 1.4.3.19, 1.4.3.2, 1.4.3.3
   H2O + O2 + Glycine => NH3 + H2O2 + Glyoxalate  (cytosol)
   Genes: GS3922_RS12890

21. L-cystathionine cysteine-lyase (deaminating; 2-oxobutanoate-forming), EC 4.4.1.1
   H2O + Cystathionine => NH3 + L-Cysteine + 2-Oxobutyrate  (cytosol)
   Genes: GS3922_RS03475

22. D-serine ammonia-lyase, EC 4.3.1.18
   D-Serine => NH3 + Pyruvate  (cytosol)
   Genes: GS3922_RS07035

Genes: GS3922_RS10610, GS3922_RS10605, GS3922_RS01175, GS3922_RS04025, GS3922_RS04030, GS3922_RS00285, GS3922_RS10140, GS3922_RS15935, GS3922_RS16425, GS3922_RS12890, GS3922_RS01375, GS3922_RS10145, GS3922_RS08620, GS3922_RS07640, GS3922_RS01370, GS3922_RS01385, GS3922_RS01380, GS3922_RS07700, GS3922_RS13700, GS3922_RS04800, GS3922_RS04020, GS3922_RS03475, GS3922_RS07035, GS3922_RS06515, GS3922_RS05045, GS3922_RS05050, GS3922_RS12765

Subsystem: Glycine, serine and threonine metabolism